Isopentenyl diphosphate biosynthesis via DXP pathway in Thiothrix nivea DSM 5205

Class: Isoprenoid biosynthesis. Proteins placed by automatic annotation (unreviewed entries).

Sub-pathway: isopentenyl diphosphate from 1-deoxy-D-xylulose 5-phosphate
Step 1 of 6: 1-deoxy-D-xylulose-5-phosphate reductoisomerase (EC 1.1.1.267). Genes: dxr (Thini_3969, A0A656HMC8)
  2-C-methyl-D-erythritol 4-phosphate + NADP(+) = 1-deoxy-D-xylulose 5-phosphate + NADPH + H(+) [RHEA:13717]
Step 2 of 6: 2-C-methyl-D-erythritol 4-phosphate cytidylyltransferase (EC 2.7.7.60). Genes: ispD (Thini_4169, A0A656HI33)
  2-C-methyl-D-erythritol 4-phosphate + CTP + H(+) = 4-CDP-2-C-methyl-D-erythritol + diphosphate [RHEA:13429]
Step 3 of 6: 4-(cytidine 5'-diphospho)-2-C-methyl-D-erythritol kinase (EC 2.7.1.148). Genes: ispE (Thini_1098, A0A656HEV4)
  4-CDP-2-C-methyl-D-erythritol + ATP = 4-CDP-2-C-methyl-D-erythritol 2-phosphate + ADP + H(+) [RHEA:18437]
Step 4 of 6: 2-C-methyl-D-erythritol 2,4-cyclodiphosphate synthase (EC 4.6.1.12). Genes: ispF (Thini_0129, A0A656HCM2)
  4-CDP-2-C-methyl-D-erythritol 2-phosphate = 2-C-methyl-D-erythritol 2,4-cyclic diphosphate + CMP [RHEA:23864]
Step 5 of 6: (E)-4-hydroxy-3-methylbut-2-enyl-diphosphate synthase (flavodoxin) (EC 1.17.7.3). Genes: ispG (Thini_1582, A0A656HG64)
  (2E)-4-hydroxy-3-methylbut-2-enyl diphosphate + oxidized [flavodoxin] + H2O + 2 H(+) = 2-C-methyl-D-erythritol 2,4-cyclic diphosphate + reduced [flavodoxin] [RHEA:43604]
Step 6 of 6: 4-hydroxy-3-methylbut-2-enyl diphosphate reductase (EC 1.17.7.4). Genes: ispH (Thini_2493, A0A656HHS6)
  dimethylallyl diphosphate + 2 oxidized [2Fe-2S]-[ferredoxin] + H2O = (2E)-4-hydroxy-3-methylbut-2-enyl diphosphate + 2 reduced [2Fe-2S]-[ferredoxin] + 2 H(+) [RHEA:24825]
  isopentenyl diphosphate + 2 oxidized [2Fe-2S]-[ferredoxin] + H2O = (2E)-4-hydroxy-3-methylbut-2-enyl diphosphate + 2 reduced [2Fe-2S]-[ferredoxin] + 2 H(+) [RHEA:24488]
